Fatty acid biosynthesis in Saccharomyces kudriavzevii IFO 1802

Class: Lipid metabolism. Proteins placed by automatic annotation (unreviewed entries).

Member: very-long-chain (3R)-3-hydroxyacyl-CoA dehydratase (EC 4.2.1.134). Genes: YJL097W (SKUD_173904, J5PNN2)
  a very-long-chain (3R)-3-hydroxyacyl-CoA = a very-long-chain (2E)-enoyl-CoA + H2O [RHEA:45812]
Member: very-long-chain 3-oxoacyl-CoA reductase (EC 1.1.1.330). Genes: YBR159W (SKUD_185202, J5RN48)
  a very-long-chain (3R)-3-hydroxyacyl-CoA + NADP(+) = a very-long-chain 3-oxoacyl-CoA + NADPH + H(+) [RHEA:48680]
